Organism: Haloarcula amylolytica JCM 13557. Proteins placed by automatic annotation (unreviewed entries).

Sub-pathway: dUMP from dCTP (dUTP route)
Step 1 of 2: dCTP deaminase (EC 3.5.4.13). Genes: dcd (C442_17075, M0K877)
  dCTP + H2O + H(+) = dUTP + NH4(+) [RHEA:22680]

Pathway: dUMP biosynthesis (pyrimidine metabolism) in Haloarcula amylolytica JCM 13557.
